Acylcarnitine (5E)-7-{4,6-dihydroxy-2-[(1E,5E)-3-hydroxyocta-1,5-dien-1-yl]oxan-3-yl}hept-5-enoylcarnitine (SMP0123551, PW125007)

Organism: Homo sapiens
Category: Metabolite Pathway / Metabolic

Description
(5E)-7-{4,6-dihydroxy-2-[(1E,5E)-3-hydroxyocta-1,5-dien-1-yl]oxan-3-yl}hept-5-enoylcarnitine is an acylcarnitine. The general role of acylcarnitines is to transport acyl-groups, organic acids and fatty acids, from the cytoplasm into the mitochondria so that they can be broken down to produce energy. As part of this process, (5E)-7-{4,6-dihydroxy-2-[(1E,5E)-3-hydroxyocta-1,5-dien-1-yl]oxan-3-yl}hept-5-enoic acid is first transported into the cell via the long-chain fatty acid transport protein 1 (FATP1). Once inside the cell it undergoes a reaction to form an acyl-CoA derivative called (5E)-7-{4,6-dihydroxy-2-[(1E,5E)-3-hydroxyocta-1,5-dien-1-yl]oxan-3-yl}hept-5-enoyl-CoA. This reaction is facilitated by the long-chain fatty-acid CoA ligase 1 protein, which adds a CoA moiety to appropriate acyl groups. Many acyl-CoA groups will then further react with other zwitterionic compounds such as carnitine (to form acylcarnitines) and amino acids (to form acyl amides). The carnitine needed to form acylcarnitines inside the cell is transported into the cell by the organic cation/carnitine transporter 2. In forming an acylcarnitine derivative, (5E)-7-{4,6-dihydroxy-2-[(1E,5E)-3-hydroxyocta-1,5-dien-1-yl]oxan-3-yl}hept-5-enoyl-CoA reacts with L-carnitine to form (5E)-7-{4,6-dihydroxy-2-[(1E,5E)-3-hydroxyocta-1,5-dien-1-yl]oxan-3-yl}hept-5-enoylcarnitine. This reaction is catalyzed by carnitine O-palmitoyltransferase. This enzyme resides in the mitochondrial outer membrane. While this reaction takes place, the (5E)-7-{4,6-dihydroxy-2-[(1E,5E)-3-hydroxyocta-1,5-dien-1-yl]oxan-3-yl}hept-5-enoylcarnitine is moved into the mitochondrial intermembrane space. Following the reaction, the newly synthesized acylcarnitine is transported into the mitochondrial matrix by a mitochondrial carnitine/acylcarnitine carrier protein found in the mitochondrial inner membrane. Once in the matrix, (5E)-7-{4,6-dihydroxy-2-[(1E,5E)-3-hydroxyocta-1,5-dien-1-yl]oxan-3-yl}hept-5-enoylcarnitine can react with the carnitine O-palmitoyltransferase 2 enzyme found in the mitochondrial inner membrane to once again form (5E)-7-{4,6-dihydroxy-2-[(1E,5E)-3-hydroxyocta-1,5-dien-1-yl]oxan-3-yl}hept-5-enoyl-CoA and L-carnitine. (5E)-7-{4,6-dihydroxy-2-[(1E,5E)-3-hydroxyocta-1,5-dien-1-yl]oxan-3-yl}hept-5-enoyl-CoA then enters into the mitochondrial beta-oxidation pathway to form aceytl-CoA. Acetyl-CoA can go on to enter the TCA cycle, or it can react with L-carnitine to form L-acetylcarnitine in a reaction catalyzed by Carnitine O-acetyltransferase. This reaction can occur in both directions, and L-acetylcarnitine and CoA can react to form acetyl-CoA and L-carnitine in certain circumstances. Finally, acetyl-CoA in the cytosol can be catalyzed by acetyl-CoA carboxylase 1 to form malonyl-CoA, which inhibits the action of carnitine O-palmitoyltransferase 1, thereby preventing (5E)-7-{4,6-dihydroxy-2-[(1E,5E)-3-hydroxyocta-1,5-dien-1-yl]oxan-3-yl}hept-5-enoylcarnitine from forming and thereby preventing it from being transported into the mitochondria.

Reactions among these elements
1. Malonyl-CoA => Acetyl-CoA + Carbon dioxide; catalysed by Malonyl-CoA decarboxylase, mitochondrial (MLYCD)
2. Acetyl-CoA + L-Carnitine <=> L-Acetylcarnitine + Coenzyme A; catalysed by Carnitine O-acetyltransferase (CRAT)
3. L-Acetylcarnitine + L-Carnitine => Acetyl-CoA + Coenzyme A; catalysed by Carnitine O-acetyltransferase (CRAT)
4. Acetyl-CoA => Malonyl-CoA; catalysed by Acetyl-CoA carboxylase 1 (ACACA)

Proteins
Carnitine O-palmitoyltransferase 1, liver isoform (CPT1A, P50416); Long-chain fatty acid transport protein 1 (SLC27A1, Q6PCB7); Mitochondrial carnitine/acylcarnitine carrier protein (SLC25A20, O43772); Long-chain-fatty-acid--CoA ligase 1 (ACSL1, P33121); Acetyl-CoA carboxylase 1 (ACACA, Q13085); Malonyl-CoA decarboxylase, mitochondrial (MLYCD, O95822); Carnitine O-palmitoyltransferase 2, mitochondrial (CPT2, P23786); Carnitine O-acetyltransferase (CRAT, P43155); Transporter

Genes in the diagram
SLC22A5

Compounds and other labels in the diagram
Acetyl-CoA; Adenosine monophosphate; Adenosine triphosphate; Biotin; Carbon dioxide; Coenzyme A; Fatty Acids; L-Acetylcarnitine; L-Carnitine; Magnesium; Malonyl-CoA; Manganese; Pyrophosphate

References
PMID 1607358, PMID 8584017, PMID 14702039, PMID 12189492, PMID 7892212